One subsystem of EMBL GEMs Pseudomonas formosensis JCM 18415, a genome-scale metabolic model of Pseudomonas formosensis JCM 18415: 31 reactions and 14 genes.
The model file names no subsystems; reactions are grouped by the subsystem or pathway that their identifiers have in BiGG, VMH, KEGG or MetaCyc, so a group may be only a fragment of its pathway.

- 3,4-Dihydroxybenzoate [extracellular space] ⇌ 3,4-Dihydroxybenzoate [periplasm]. 3,4DHBZt2, encoded by WP_090538427.1.
- 4-Hydroxybenzoate [extracellular space] ⇌ 4-Hydroxybenzoate [periplasm]. 4-Hydroxybenzoate transport (extracellular), encoded by WP_090536211.1 or WP_090539380.1.
- Arsenate [extracellular space] ⇌ Arsenate [periplasm]. Arsenate transporter (extracellular to periplasm), encoded by WP_090536211.1 or WP_090539380.1.
- Butanol [extracellular space] ⇌ Butanol [periplasm]. Butanol transport via diffusion (extracellular to periplasm), encoded by WP_090536211.1 or WP_090539380.1.
- Benzyl alcohol [periplasm] ⇌ Benzyl alcohol [extracellular space]. Benzyl alcohol transport via diffusion (extraorganism to periplasm), encoded by WP_090536211.1 or WP_090539380.1.
- Choline sulfate [extracellular space] ⇌ Choline sulfate [periplasm]. CHOLS LPAREN ex RPAREN, encoded by WP_090536177.1.
- Chloramphenicol [periplasm] + H+ [periplasm] → H+ [cytosol] + Chloramphenicol [extracellular space]. Chloramphenicol transport via TolC system, encoded by (WP_090536601.1 and WP_090537677.1 and WP_090539789.1) or (WP_090536601.1 and WP_090539789.1 and WP_090539791.1).
- Chromate [extracellular space] ⇌ Chromate [periplasm]. Cromate transport via diffusion (extracellular to periplasm), encoded by WP_090536211.1 or WP_090539380.1.
- Dodecanoate (n-C12:0) [extracellular space] → Dodecanoate (n-C12:0) [periplasm]. Fatty acid (dodecanoate) transport via facilitated irreversible diffusion (extracellular to periplasm), encoded by WP_090539865.1.
- Doxorubicin [periplasm] + H+ [periplasm] → H+ [cytosol] + Doxorubicin [extracellular space]. Doxorubicin transport via TolC system, encoded by (WP_090536601.1 and WP_090537677.1 and WP_090539789.1) or (WP_090536601.1 and WP_090539789.1 and WP_090539791.1).
- Fe-enterobactin [extracellular space] + H+ [periplasm] → H+ [cytosol] + Fe-enterobactin [periplasm]. Fe-enterobactin transport via ton system (extracellular), encoded by WP_090538667.1 and WP_090538668.1 and WP_090540675.1.
- Fusidic acid [periplasm] + H+ [periplasm] → H+ [cytosol] + Fusidic acid [extracellular space]. Fusidic acid transport via TolC system, encoded by (WP_090536601.1 and WP_090537677.1 and WP_090539789.1) or (WP_090536601.1 and WP_090539789.1 and WP_090539791.1).
- Guanine [extracellular space] ⇌ Guanine [periplasm]. Guanine transport via diffusion (extracellular to periplasm), encoded by WP_090536211.1 or WP_090539380.1.
- Hexadecanoate (n-C16:0) [extracellular space] → Hexadecanoate (n-C16:0) [periplasm]. Hexadecanoate transport via facilitated irreversible diffusion (extracellular to periplasm), encoded by WP_090539865.1.
- Hexadecenoate (n-C16:1) [extracellular space] → Hexadecenoate (n-C16:1) [periplasm]. Hexadecenoate transport via facilitated irreversible diffusion (extracellular to periplasm), encoded by WP_090539865.1.
- 4-Hydroxyphenylacetate [extracellular space] ⇌ 4-Hydroxyphenylacetate [periplasm]. 4-hydroxyphenylacetate transport via diffusion (extracellular to periplasm), encoded by WP_090536939.1.
- H+ [periplasm] + Minocycline [periplasm] → H+ [cytosol] + Minocycline [extracellular space]. Minocycline transport via TolC system, encoded by (WP_090536601.1 and WP_090537677.1 and WP_090539789.1) or (WP_090536601.1 and WP_090539789.1 and WP_090539791.1).
- M-Xylene [extracellular space] ⇌ M-Xylene [periplasm]. Xylt1, no gene assigned.
- Octadecanoate (n-C18:0) [extracellular space] → Octadecanoate (n-C18:0) [periplasm]. Octadecanoate transport via facilitated irreversible diffusion (extracellular to periplasm), encoded by WP_090539865.1.
- Octadecenoate (n-C18:1) [extracellular space] → Octadecenoate (n-C18:1) [periplasm]. Octadecenoate (n-C18:1) transport via facilitated irreversible diffusion (extracellular to periplasm), encoded by WP_090539865.1.
- Oxalate [extracellular space] ⇌ Oxalate [periplasm]. Oxalate:Formate antiporter (extracellular to periplasm), encoded by WP_090536211.1 or WP_090539380.1.
- P-methyltoluene [extracellular space] ⇌ P-methyltoluene [periplasm]. P Xylt1, no gene assigned.
- H+ [periplasm] + Salmochelin-S4-Fe-III [extracellular space] → H+ [cytosol] + Salmochelin-S4-Fe-III [periplasm]. Salmochelin S4 Fe III transport via ton system extracellular, encoded by WP_090538667.1 and WP_090538668.1 and WP_090540034.1 and WP_090540675.1.
- Toluene [extracellular space] ⇌ Toluene [periplasm]. Toluene  outer membrane porin transport, encoded by WP_090536211.1 or WP_090539380.1.
- Tetradecanoate (n-C14:0) [extracellular space] → Tetradecanoate (n-C14:0) [periplasm]. Tetradecanoate transport via facilitated irreversible diffusion (extracellular to periplasm), encoded by WP_090539865.1.
- Tetradecenoate (n-C14:1) [extracellular space] → Tetradecenoate (n-C14:1) [periplasm]. Tetradecenoate transport via facilitated irreversible diffusion (extracellular to periplasm), encoded by WP_090539865.1.
- H+ [periplasm] + Tetracycline [periplasm] → H+ [cytosol] + Tetracycline [extracellular space]. Tetracycline transport via TolC system, encoded by (WP_090536601.1 and WP_090537677.1 and WP_090539789.1) or (WP_090536601.1 and WP_090539789.1 and WP_090539791.1).
- Novobiocin [extracellular space] ⇌ Novobiocin [periplasm]. Novobiocin transport via diffusion (extracellular to periplasm), spontaneous (no gene).
- H+ [periplasm] + Novobiocin [periplasm] → H+ [cytosol] + Novobiocin [extracellular space]. Novobiocin transport via TolC system, encoded by (WP_090536601.1 and WP_090537677.1 and WP_090539789.1) or (WP_090536601.1 and WP_090539789.1 and WP_090539791.1).
- Rifampin [extracellular space] ⇌ Rifampin [periplasm]. Rifampin transport via diffusion (extracellular to periplasm), spontaneous (no gene).
- H+ [periplasm] + Rifampin [periplasm] → H+ [cytosol] + Rifampin [extracellular space]. Rifampin transport via TolC system, encoded by (WP_090536601.1 and WP_090537677.1 and WP_090539789.1) or (WP_090536601.1 and WP_090539789.1 and WP_090539791.1).

Genes: WP_090538427.1, WP_090536211.1, WP_090539380.1, WP_090536177.1, WP_090536601.1, WP_090537677.1, WP_090539789.1, WP_090539791.1, WP_090539865.1, WP_090538667.1, WP_090538668.1, WP_090540675.1, WP_090536939.1, WP_090540034.1

Subsystem: Transport, Outer Membrane